# Pyrimidine metabolism - Granulicatella elegans
KEGG pathway geg00240
Organism: Granulicatella elegans (Prokaryotes > Bacteria > Bacilli > Granulicatella)
Derived from the reference map by orthology, which does not show that the pathway is active here.
Class: Metabolism > Nucleotide metabolism

[Pyrimidine deoxyribonucleotide biosynthesis, UDP => dTTP (module M00938, partly present)]
(1) UDP => dUDP. dUDP + Thioredoxin disulfide + H2O <=> Thioredoxin + UDP (R02018, EC 1.17.4.1). Catalysed by ribonucleoside-diphosphate reductase alpha chain: nrdE (LK443_08610); ribonucleoside-diphosphate reductase beta chain: nrdF (LK443_08605).
(2) dUDP <=> dUTP. Reaction R02331. No gene is listed for this step.
(3) dUTP => dUMP. dUTP + H2O <=> dUMP + Diphosphate (R02100, EC 3.6.1.23). Catalysed by dUTP diphosphatase: LK443_02835.
(4) dUMP => dTMP. dUMP + 5,10-Methylenetetrahydrofolate <=> Dihydrofolate + dTMP (R02101, EC 2.1.1.45). Catalysed by thymidylate synthase: LK443_07040.
(5) dTMP => dTDP. ATP + dTMP <=> ADP + dTDP (R02094, EC 2.7.4.9). Catalysed by dTMP kinase: tmk (LK443_04745).
(6) dTDP <=> dTTP. Reaction R02093. No gene is listed for this step.

[Further reactions]
* UMP <=> UDP. ATP + UMP <=> ADP + UDP (R00158, EC 2.7.4.22). Catalysed by uridylate kinase: pyrH (LK443_07590).
* Uracil => UMP. UMP + Diphosphate <=> Uracil + 5-Phospho-alpha-D-ribose 1-diphosphate (R00966, EC 2.4.2.9). Catalysed by uracil phosphoribosyltransferase: upp (LK443_04960); pyrimidine operon attenuation protein / uracil phosphoribosyltransferase: pyrR (LK443_07575).
* Uridine => UMP. ATP + Uridine <=> ADP + UMP (R00964, EC 2.7.1.48). Catalysed by uridine kinase: udk (LK443_08740).
* Uridine => UMP. UTP + Uridine <=> UDP + UMP (R00967). Catalysed by uridine kinase: udk.
* Uridine => UMP. GTP + Uridine <=> GDP + UMP (R00968, EC 2.7.1.48). Catalysed by uridine kinase: udk.
* Uridine => UMP. ITP + Uridine <=> IDP + UMP (R00970). Catalysed by uridine kinase: udk.
* Uridine <=> Uracil. Uridine + Orthophosphate <=> Uracil + alpha-D-Ribose 1-phosphate (R01876, EC 2.4.2.3). Catalysed by uridine phosphorylase: udp (LK443_05260).
* Uridine => UMP. dGTP + Uridine <=> dGDP + UMP (R01880). Catalysed by uridine kinase: udk.
* Uridine => UMP. dTTP + Uridine <=> dTDP + UMP (R02097). Catalysed by uridine kinase: udk.
* Uridine => UMP. dCTP + Uridine <=> dCDP + UMP (R02327). Catalysed by uridine kinase: udk.
* Uridine => UMP. dUTP + Uridine <=> dUDP + UMP (R02332). Catalysed by uridine kinase: udk.
* dUMP => dUDP. ATP + dUMP <=> ADP + dUDP (R02098, EC 2.7.4.9). Catalysed by dTMP kinase: tmk.
* Deoxyuridine => dUMP. ATP + Deoxyuridine <=> ADP + dUMP (R02099, EC 2.7.1.21). Catalysed by thymidine kinase: LK443_04935.
* Deoxyuridine <=> Uracil. Deoxyuridine + Orthophosphate <=> Uracil + 2-Deoxy-D-ribose 1-phosphate (R02484, EC 2.4.2.3). Catalysed by uridine phosphorylase: udp.
* Thymidine => dTMP. ATP + Thymidine <=> ADP + dTMP (R01567, EC 2.7.1.21). Catalysed by thymidine kinase: LK443_04935.
* UTP => dUTP. UTP + Formate <=> dUTP + CO2 + H2O (R11635, EC 1.1.98.6). Catalysed by ribonucleoside-triphosphate reductase (formate): nrdD (LK443_05020).
* Cytidine => CMP. ATP + Cytidine <=> ADP + CMP (R00513, EC 2.7.1.48). Catalysed by uridine kinase: udk.
* Cytidine => CMP. UTP + Cytidine <=> UDP + CMP (R00516). Catalysed by uridine kinase: udk.
* CMP <=> CDP. ATP + CMP <=> ADP + CDP (R00512, EC 2.7.4.25). Catalysed by CMP/dCMP kinase: cmk (LK443_00120).
* CDP => dCDP. dCDP + Thioredoxin disulfide + H2O <=> Thioredoxin + CDP (R02024, EC 1.17.4.1). Catalysed by ribonucleoside-diphosphate reductase alpha chain: nrdE; ribonucleoside-diphosphate reductase beta chain: nrdF.
* dCMP <=> dCDP. ATP + dCMP <=> ADP + dCDP (R01665, EC 2.7.4.25). Catalysed by CMP/dCMP kinase: cmk.
* Deoxycytidine => Deoxyuridine. Deoxycytidine + H2O <=> Deoxyuridine + Ammonia (R02485, EC 3.5.4.5). Catalysed by cytidine deaminase: cdd (LK443_00015).
* Cytidine => CMP. GTP + Cytidine <=> GDP + CMP (R00517, EC 2.7.1.48). Catalysed by uridine kinase: udk.
* Cytidine => CMP. dATP + Cytidine <=> dADP + CMP (R01548). Catalysed by uridine kinase: udk.
* Cytidine => Uridine. Cytidine + H2O <=> Uridine + Ammonia (R01878, EC 3.5.4.5). Catalysed by cytidine deaminase: cdd.
* Cytidine => CMP. dGTP + Cytidine <=> dGDP + CMP (R02091). Catalysed by uridine kinase: udk.
* Cytidine => CMP. dCTP + Cytidine <=> dCDP + CMP (R02371). Catalysed by uridine kinase: udk.
* Cytidine => CMP. dUTP + Cytidine <=> dUDP + CMP (R02372). Catalysed by uridine kinase: udk.
* CTP => dCTP. CTP + Formate <=> dCTP + CO2 + H2O (R11636, EC 1.1.98.6). Catalysed by ribonucleoside-triphosphate reductase (formate): nrdD.
* 2',3'-Cyclic UMP => 3'-UMP. 2',3'-Cyclic UMP + H2O <=> 3'-UMP (R03538, EC 3.1.4.16). Catalysed by 2',3'-cyclic-nucleotide 2'-phosphodiesterase / 3'-nucleotidase: LK443_04455; 2',3'-cyclic-nucleotide 2'-phosphodiesterase: LK443_08815.
* 3'-UMP => Uridine. 3'-UMP + H2O <=> Uridine + Orthophosphate (R01877, EC 3.1.3.6). Catalysed by 2',3'-cyclic-nucleotide 2'-phosphodiesterase / 3'-nucleotidase: LK443_04455.
* 2',3'-Cyclic CMP => 3'-CMP. 2',3'-Cyclic CMP + H2O <=> 3'-CMP (R03929, EC 3.1.4.16). Catalysed by 2',3'-cyclic-nucleotide 2'-phosphodiesterase / 3'-nucleotidase: LK443_04455; 2',3'-cyclic-nucleotide 2'-phosphodiesterase: LK443_08815.
* 3'-CMP => Cytidine. 3'-CMP + H2O <=> Cytidine + Orthophosphate (R02370, EC 3.1.3.6). Catalysed by 2',3'-cyclic-nucleotide 2'-phosphodiesterase / 3'-nucleotidase: LK443_04455.
